One subsystem of EMBL GEMs Thermanaerovibrio acidaminovorans DSM 6589, a genome-scale metabolic model of Thermanaerovibrio acidaminovorans DSM 6589: 10 reactions and 6 genes.
The model file names no subsystems; reactions are grouped by the subsystem or pathway that their identifiers have in BiGG, VMH, KEGG or MetaCyc, so a group may be only a fragment of its pathway.

reaction | equation | compartment | EC | gene rule | PMID
Homoserine O trans acetylase | Acetyl-CoA + L-Homoserine ⇌ CoA + O Acetyl L homoserine | cytosol | 2.3.1.31 | YP_003318009.1 or YP_003318010.1 | -
O acetylhomoserine  thiol  lyase | Hydrogen sulfide + O Acetyl L homoserine → Acetate + H+ + L-Homocysteine | cytosol | 2.5.1.49 | YP_003318010.1 | -
Adenosylhomocysteinase | S-Adenosyl-L-homocysteine + H2O ⇌ Adenosine + L-Homocysteine | cytosol | 3.3.1.1 | YP_003317549.1 | -
Methionine synthase | 5-Methyltetrahydrofolate + L-Homocysteine → H+ + L-Methionine + 5,6,7,8-Tetrahydrofolate | cytosol | 2.1.1.13 | YP_003316663.1 | -
Methionine adenosyltransferase | ATP + H2O + L-Methionine → S-Adenosyl-L-methionine + Phosphate + Diphosphate | cytosol | 2.5.1.6 | YP_003317178.1 | -
Cytosine 5 methyltransferase | S-Adenosyl-L-methionine + Cytosine ⇌ S-Adenosyl-L-homocysteine + H+ + 5-Methylcytosine | cytosol | 2.1.1.37 | - | -
Homoserine O-succinyltransferase | L-Homoserine + Succinyl-CoA → CoA + O-Succinyl-L-homoserine | cytosol | 2.3.1.46 | - | -
O-succinylhomoserine lyase (L-cysteine) | L-Cysteine + O-Succinyl-L-homoserine → L-Cystathionine + H+ + Succinate | cytosol | 2.5.1.48 | YP_003318010.1 | -
Cystathionine b-lyase | L-Cystathionine + H2O → L-Homocysteine + Ammonium + Pyruvate | cytosol | 4.4.1.8 | YP_003317935.1 | -
O-succinylhomoserine lyase (H2S) | Hydrogen sulfide + O-Succinyl-L-homoserine → H+ + L-Homocysteine + Succinate | cytosol | 2.5.1.48 | YP_003318010.1 | -

Genes: YP_003317549.1, YP_003318010.1, YP_003317935.1, YP_003318009.1, YP_003317178.1, YP_003316663.1

Subsystem: Methionine Metabolism